# Chromatin organisation > DNA methylation > RNA-directed DNA methylation (RdDM) pathway > DNA methylation accessory complex (DDR) > component DRD1

Organism: Triticum turgidum
Source: MapMan bin assignment (PLAZA 5.0)

Genes assigned to this bin (6):
TRITD2Bv1G072640, TRITD4Av1G007170, TRITD5Av1G188180, TRITD2Av1G039610, TRITD4Bv1G167000, TRITD2Av1G061790

Identifier: 12.5.1.14.1
Parent bin: Chromatin organisation > DNA methylation > RNA-directed DNA methylation (RdDM) pathway > DNA methylation accessory complex (DDR)
